A KEGG organism pathway
Organism: Lawsonella clevelandensis (Prokaryotes > Bacteria > Actinomycetota > Lawsonella)
Derived from the reference map by orthology, which does not show that the pathway is active here.

Reaction sequence 1
1) L-Glutamate => N-Acetyl-L-glutamate. Acetyl-CoA + L-Glutamate <=> CoA + N-Acetyl-L-glutamate (R00259, EC 2.3.1.1). Catalysed by amino-acid N-acetyltransferase: AL705_00915; glutamate N-acetyltransferase / amino-acid N-acetyltransferase: AL705_08115.
2) N-Acetyl-L-glutamate => N-Acetyl-L-glutamate 5-phosphate. ATP + N-Acetyl-L-glutamate <=> ADP + N-Acetyl-L-glutamate 5-phosphate (R02649, EC 2.7.2.8). Catalysed by acetylglutamate kinase: AL705_08120.
3) N-Acetyl-L-glutamate 5-phosphate => N-Acetyl-L-glutamate 5-semialdehyde. N-Acetyl-L-glutamate 5-semialdehyde + Orthophosphate + NADP+ <=> N-Acetyl-L-glutamate 5-phosphate + NADPH + H+ (R03443, EC 1.2.1.38). Catalysed by N-acetyl-gamma-glutamyl-phosphate reductase: AL705_08110.
4) N-Acetyl-L-glutamate 5-semialdehyde => N-Acetylornithine. N-Acetylornithine + 2-Oxoglutarate <=> N-Acetyl-L-glutamate 5-semialdehyde + L-Glutamate (R02283, EC 2.6.1.11). Catalysed by acetylornithine/N-succinyldiaminopimelate aminotransferase: AL705_08125.
5) N-Acetylornithine <=> L-Ornithine. N-Acetylornithine + L-Glutamate <=> L-Ornithine + N-Acetyl-L-glutamate (R02282, EC 2.3.1.35). Catalysed by glutamate N-acetyltransferase / amino-acid N-acetyltransferase: AL705_08115.

Reaction sequence 2
1) Carbamoyl phosphate + L-Ornithine => L-Citrulline. Carbamoyl phosphate + L-Ornithine <=> Orthophosphate + L-Citrulline (R01398, EC 2.1.3.3). Catalysed by ornithine carbamoyltransferase: AL705_08130.
2) L-Citrulline + L-Aspartate => N-(L-Arginino)succinate. ATP + L-Citrulline + L-Aspartate <=> AMP + Diphosphate + N-(L-Arginino)succinate (R01954, EC 6.3.4.5). Catalysed by argininosuccinate synthase: AL705_08140.
3) N-(L-Arginino)succinate => L-Arginine + Fumarate. N-(L-Arginino)succinate <=> Fumarate + L-Arginine (R01086, EC 4.3.2.1). Catalysed by argininosuccinate lyase: AL705_08145.

Reaction sequence 3 (genes listed for only part of it)
1) Ammonia => L-Glutamine. ATP + L-Glutamate + Ammonia <=> ADP + Orthophosphate + L-Glutamine (R00253, EC 6.3.1.2). Catalysed by glutamine synthetase: AL705_07525, AL705_07595.
2) L-Glutamine => Carbamoyl phosphate. 2 ATP + L-Glutamine + HCO3- + H2O <=> 2 ADP + Orthophosphate + L-Glutamate + Carbamoyl phosphate (R00575, EC 6.3.5.5). Catalysed by carbamoyl-phosphate synthase large subunit: carB (AL705_00400); carbamoyl-phosphate synthase small subunit: AL705_00405.
3) Carbamoyl phosphate => L-Citrulline. Reaction R01398 (AL705_08130), as in step 1 of reaction sequence 2.
4) L-Citrulline => N-(L-Arginino)succinate. Reaction R01954 (AL705_08140), as in step 2 of reaction sequence 2.
5) N-(L-Arginino)succinate => L-Arginine. Reaction R01086 (AL705_08145), as in step 3 of reaction sequence 2.
6) L-Arginine => CO2 + Ammonia. Reaction R13308. No gene is listed for this step.

Further reactions
  L-Glutamate <=> Ammonia. L-Glutamate + NADP+ + H2O <=> 2-Oxoglutarate + Ammonia + NADPH + H+ (R00248, EC 1.4.1.4). Catalysed by glutamate dehydrogenase (NADP+): AL705_08265.
  L-Glutamine => Ammonia. L-Glutamine + H2O <=> L-Glutamate + Ammonia (R00256, EC 3.5.1.2, 6.3.5.5). Catalysed by carbamoyl-phosphate synthase large subunit: carB; carbamoyl-phosphate synthase small subunit: AL705_00405; phosphoribosylformylglycinamidine synthase subunit PurQ / glutaminase: AL705_06120.
  2-Oxoglutarate => L-Glutamate. L-Alanine + 2-Oxoglutarate <=> Pyruvate + L-Glutamate (R00258, EC 2.6.1.2). Catalysed by alanine-synthesizing transaminase: AL705_05460.

Compounds on the reference map, across all species
CO2; Ammonia; L-Glutamate; 2-Oxoglutarate; L-Aspartate; L-Arginine; L-Glutamine; L-Ornithine; Urea; Fumarate; Carbamoyl phosphate; L-Citrulline; N-Acetylornithine; N-Acetyl-L-glutamate; Urea-1-carboxylate; N-Acetyl-L-glutamate 5-semialdehyde; N-(L-Arginino)succinate; N-Acetyl-L-glutamate 5-phosphate; N-Acetyl-L-citrulline; LysW-L-glutamate; LysW-L-glutamyl 5-phosphate; LysW-L-glutamate 5-semialdehyde; LysW-L-ornithine

This pathway is Arginine biosynthesis - Lawsonella clevelandensis.
KEGG pathway cbq00220
Class: Metabolism > Amino acid metabolism

Modules complete in this genome
  Ornithine biosynthesis, glutamate => ornithine (M00028)
  Arginine biosynthesis, ornithine => arginine (M00844)

Related pathways
  Citrate cycle (TCA cycle); Pyrimidine metabolism; Alanine, aspartate and glutamate metabolism; Arginine and proline metabolism; D-Amino acid metabolism; Nitrogen metabolism
